Organism: Atractosteus spatula. Proteins placed by automatic annotation (unreviewed entries).

Sub-pathway: isocitrate from oxaloacetate
Step 1 of 2: citrate synthase (unknown stereospecificity) (EC 2.3.3.16); citrate (Si)-synthase (EC 2.3.3.1). Genes: Cs_1 (GTO95_0014131, A0A8J7NQ11)
  oxaloacetate + acetyl-CoA + H2O = citrate + CoA + H(+) [RHEA:16845]
Step 2 of 2: aconitate hydratase (EC 4.2.1.3). Genes: Aco2 (GTO95_0000149, A0A8J7TH73)
  citrate = D-threo-isocitrate [RHEA:10336]

Sub-pathway: succinate from succinyl-CoA (ligase route)
Step 1 of 1: succinate--CoA ligase (ADP-forming) (EC 6.2.1.5). Genes: Sucla2 (GTO95_0016602, A0A8J7NZA6)
  succinate + ATP + CoA = succinyl-CoA + ADP + phosphate [RHEA:17661]
Step 1 of 1: succinate--CoA ligase (GDP-forming) (EC 6.2.1.4). Genes: Suclg2 (GTO95_0002698, A0A8J7TH17)
  GTP + succinate + CoA = succinyl-CoA + GDP + phosphate [RHEA:22120]

Sub-pathway: fumarate from succinate (eukaryal route)
Step 1 of 1: succinate dehydrogenase (EC 1.3.5.1). Genes: Sdhb (GTO95_0017021, A0A8J7P8M3)
  a quinone + succinate = fumarate + a quinol [RHEA:40523]
Step 1 of 1: succinate dehydrogenase (EC 1.3.5.1). Genes: Sdha (GTO95_0012730, A0A8J7P8K9)
  a quinone + succinate = fumarate + a quinol [RHEA:40523]
  (R)-malate + a quinone = enol-oxaloacetate + a quinol [RHEA:79827]
  (S)-malate + a quinone = enol-oxaloacetate + a quinol [RHEA:79831]
  a ubiquinone + succinate = a ubiquinol + fumarate [RHEA:13713]

Sub-pathway: (S)-malate from fumarate
Step 1 of 1: fumarate hydratase (EC 4.2.1.2). Genes: Fh (GTO95_0016852, A0A8J7NWY9)
  (S)-malate = fumarate + H2O [RHEA:12460]

Pathway: tricarboxylic acid cycle (carbohydrate metabolism) in Atractosteus spatula.
